Pyridoxal 5'-phosphate biosynthesis in Streptomyces alkaliterrae

Class: Cofactor biosynthesis. Proteins placed by automatic annotation (unreviewed entries).

Member: pyridoxal 5'-phosphate synthase (glutamine hydrolyzing) (EC 4.3.3.6). Genes: pdxS (FNX44_011440, A0A5P0YVH3)
  aldehydo-D-ribose 5-phosphate + D-glyceraldehyde 3-phosphate + L-glutamine = pyridoxal 5'-phosphate + L-glutamate + phosphate + 3 H2O + H(+) [RHEA:31507]
Member: pyridoxal 5'-phosphate synthase (glutamine hydrolyzing) (EC 4.3.3.6); glutaminase (EC 3.5.1.2). Genes: pdxT (FNX44_011445, A0A5P0YRH0)
  aldehydo-D-ribose 5-phosphate + D-glyceraldehyde 3-phosphate + L-glutamine = pyridoxal 5'-phosphate + L-glutamate + phosphate + 3 H2O + H(+) [RHEA:31507]
  L-glutamine + H2O = L-glutamate + NH4(+) [RHEA:15889]
